Target: Dock5
Organism: Mus musculus (translated from human by orthology)
Evidence: text mining, prediction, high-throughput screens or automatic expansion of pathway diagrams; not curated as such by hand
Identifier: B2RY04
Protein name: Dedicator of cytokinesis protein 5

Text-mined or predicted regulation:
Ar (Androgen receptor) regulates transcription of Dock5 [HTRIdb, ReMap, DoRothEA confidence D; PMID 20610535]
Transcription factors without a cited paper, each regulates transcription of Dock5: Atf3, Creb1, Erg, Etv1, Fosl2, Foxa2, Foxm1, Foxo1, Gabpa, Gata4, Gata6, Glyr1, Hnf1b, Hnf4g, Hoxb13, Jun, Jund, Klf4, Maff, Mafk, Mbd1, Myb, Mybl2, Nfic, Nr2f6, Nr3c1, Pgr, Prox1, Runx2, Rxra, Smad3, Sox13, Sp1, Stat5a, Tal1, Tcf12, Tead4, Tfap4, Zfp384 [ReMap, DoRothEA confidence D]; Cebpa [HOCOMOCO, PAZAR, ReMap, DoRothEA confidence B]; Cebpb [HOCOMOCO, ReMap, DoRothEA confidence C]; Ctcf, E2f4, Egr1, Esr1, Sox2, Spi1, Stat1, Tfap2c, Tp53 [PAZAR, DoRothEA confidence D]; E2f1 [ENCODE-proximal, PAZAR, DoRothEA confidence D]; Fos, Foxa1, Gata2, Gata3, Hnf4a [PAZAR, ReMap, DoRothEA confidence B]; Meis1 [JASPAR, ReMap, DoRothEA confidence C]; Vdr [JASPAR, PAZAR, ReMap, DoRothEA confidence B]